Oxidative phosphorylation - Bacteroides difficilis
KEGG pathway bds00190
Organism: Bacteroides difficilis (Prokaryotes > Bacteria > Bacteroidota > Bacteroides)
The steps and any description are KEGG's general ones. This genome's genes are matched to them by orthology.
Only part of this genome's gene assignments is listed here.
Class: Metabolism > Energy metabolism

[Reactions]
* Ubiquinone + NADH + H+ => Ubiquinol + NAD+. Ubiquinone + NADH + H+ + 4 H+ <=> Ubiquinol + NAD+ + 4 H+ (R11945, EC 7.1.1.2). Catalysed by NADH-quinone oxidoreductase subunit H: nuoH (ACNOGP_08375); NADH-quinone oxidoreductase subunit K: nuoK (ACNOGP_08360); NADH-quinone oxidoreductase subunit L: nuoL (ACNOGP_08355).

[Other genes on the map]
* cydB (ACNOGP_16795): cytochrome bd ubiquinol oxidase subunit II [K00426; EC 7.1.1.7]
* ppk1 (ACNOGP_21245): polyphosphate kinase 1 [K00937; EC 2.7.4.1]
* atpB (ACNOGP_14095): F-type H+-transporting ATPase subunit a [K02108]
* atpE (ACNOGP_14100): F-type H+-transporting ATPase subunit c [K02110]
* atpA (ACNOGP_14115): F-type H+/Na+-transporting ATPase subunit alpha [K02111; EC 7.1.2.2, 7.2.2.1]
* atpD (ACNOGP_14080): F-type H+/Na+-transporting ATPase subunit beta [K02112; EC 7.1.2.2, 7.2.2.1]
* ACNOGP_14110: F0F1 ATP synthase subunit delta [K02113]
* atpC (ACNOGP_14085): F-type H+-transporting ATPase subunit epsilon [K02114]
* ACNOGP_14120: F0F1 ATP synthase subunit gamma [K02115]

[Modules complete in this genome]
* F-type ATPase, prokaryotes and chloroplasts (M00157)
